Coenzyme metabolism > iron-sulfur cluster assembly machinery > cytosolic CIA system > assembly phase > electron donor complex
Quercus lobata, MapMan bin assignment (PLAZA 5.0)

Identifier: 7.11.3.1.1
Parent bin: Coenzyme metabolism > iron-sulfur cluster assembly machinery > cytosolic CIA system > assembly phase
Child terms with annotated genes: Coenzyme metabolism > iron-sulfur cluster assembly machinery > cytosolic CIA system > assembly phase > electron donor complex > component DRE2 (2); Coenzyme metabolism > iron-sulfur cluster assembly machinery > cytosolic CIA system > assembly phase > electron donor complex > component TAH18 (1)

Coenzyme metabolism > iron-sulfur cluster assembly machinery > cytosolic CIA system > assembly phase > electron donor complex > component DRE2 (2):
LOC115974383, QL09p042139

Coenzyme metabolism > iron-sulfur cluster assembly machinery > cytosolic CIA system > assembly phase > electron donor complex > component TAH18 (1):
QL02p051854
